AGORA2 Enterobacter lignolyticus SCF1: Lipopolysaccharide biosynthesis
Organism: Enterobacter lignolyticus SCF1
30 reactions and 19 genes.

reaction | equation | compartment | EC | gene rule | PMID
3-deoxy-D-manno-octulosonic-acid 8-phosphate synthease, reversible | D-Arabinose 5-phosphate + H2O + Phosphoenolpyruvate <-> 3-Deoxy-D-manno-octulosonate 8-phosphate + phosphate | cytosol | 2.5.1.55 | ENTCL_RS10220 | -
3-deoxy-manno-octulosonate-8-phosphatase | H2O + 3-Deoxy-D-manno-octulosonate 8-phosphate -> 3-Deoxy-D-manno-2-octulosonate + phosphate | cytosol | 3.1.3.45 | ENTCL_RS02510 | -
3-deoxy-manno-octulosonate cytidylyltransferase | CTP + 3-Deoxy-D-manno-2-octulosonate -> CMP-3-deoxy-D-manno-octulosonate + Diphosphate | cytosol | 2.7.7.38 | ENTCL_RS14250 | -
3-deoxy-D-manno-octulosonic acid transferase | CMP-3-deoxy-D-manno-octulosonate + KDO-lipid IV(A) <-> CMP + H+ + KDO(2)-lipid IV(A) | cytosol | 2.4.99.13 | ENTCL_RS00585 | -
Endotoxin Synthesis (lauroyl transferase) | Dodecanoyl-ACP (n-C12:0ACP) + KDO(2)-lipid IV(A) -> acyl carrier protein + KDO(2)-lipid IV(A) with laurate | cytosol | 2.3.1.- | ENTCL_RS09665 or ENTCL_RS13590 or ENTCL_RS10560 | -
Endotoxin Synthesis (myristoyl transferase) | KDO(2)-lipid IV(A) with laurate + Myristoyl-ACP (n-C14:0ACP) -> acyl carrier protein + KDO(2)-lipid (A) | cytosol | 2.3.1.- | - | -
heptosyltransferase I (LPS core synthesis) | ADP-L-glycero-D-manno-heptose + KDO(2)-lipid (A) -> ADP + H+ + heptosyl-kdo2-lipidA | cytosol | 2.4.1.- | ENTCL_RS00610 | -
heptosyltransferase II (LPS core synthesis) | ADP-L-glycero-D-manno-heptose + heptosyl-kdo2-lipidA -> ADP + H+ + heptosyl-heptosyl-kdo2-lipidA | cytosol | 2.4.1.- | ENTCL_RS00615 | -
LPS heptose kinase I (LPS core synthesis) | ATP + heptosyl-heptosyl-kdo2-lipidA -> ADP + H+ + phospho-heptosyl-heptosyl-kdo2-lipidA | cytosol | 2.7.1.166 | - | -
heptosyltransferase III (LPS core synthesis) | ADP-L-glycero-D-manno-heptose + phospho-heptosyl-heptosyl-kdo2-lipidA -> ADP + H+ + heptosyl-phospho-heptosyl-heptosyl-kdo2-lipidA | cytosol | 2.4.1.- | ENTCL_RS00605 | -
LPS heptose kinase II (LPS core synthesis) | ATP + heptosyl-phospho-heptosyl-heptosyl-kdo2-lipidA -> ADP + H+ + phospho-heptosyl-phospho-heptosyl-heptosyl-kdo2-lipidA | cytosol | 2.7.1.167 | - | -
3-deoxy-D-manno-octulosonic acid transferase III (LPS core biosynthesis) | CMP-3-deoxy-D-manno-octulosonate + phospho-heptosyl-phospho-heptosyl-heptosyl-kdo2-lipidA -> CMP + H+ + kdo-phospho-heptosyl-phospho-heptosyl-heptosyl-kdo2-lipidA | cytosol | 2.4.99.12 | - | -
rhamnosyltransferase I (LPS core biosynthesis) | dTDP-L-rhamnose + kdo-phospho-heptosyl-phospho-heptosyl-heptosyl-kdo2-lipidA -> dTDP + H+ + inner core oligosaccharide lipid A (E coli) | cytosol | 2.4.1.- | - | -
glucosyltransferase I (LPS core synthesis) | inner core oligosaccharide lipid A (E coli) + UDPglucose -> glucosyl-inner core oligosaccharide lipid A + H+ + UDP | cytosol | 2.4.1.- | ENTCL_RS00600 | -
galactosyltransferase I (LPS core synthesis) | glucosyl-inner core oligosaccharide lipid A + UDPglucose -> galactosyl-glucosyl-inner core oligosaccharide lipid A + H+ + UDP | cytosol | 2.4.1.- | - | -
glucosyltransferase II (LPS core synthesis) | galactosyl-glucosyl-inner core oligosaccharide lipid A + UDPglucose -> glucosyl-galactosyl-glucosyl-inner core oligosaccharide lipid A + H+ + UDP | cytosol | 2.4.1.- | - | -
glucosyltransferase III (LPS core synthesis) | glucosyl-galactosyl-glucosyl-inner core oligosaccharide lipid A + UDPglucose -> glucosyl-glucosyl-galactosyl-glucosyl-inner core oligosaccharide lipid A + H+ + UDP | cytosol | 2.4.1.- | - | -
heptosyltransferase IV (LPS core synthesis) | ADP-L-glycero-D-manno-heptose + glucosyl-glucosyl-galactosyl-glucosyl-inner core oligosaccharide lipid A -> ADP + core oligosaccharide lipid A + H+ | cytosol | 2.4.1.56 | - | -
3-deoxy-D-manno-octulosonic acid transferase | CMP-3-deoxy-D-manno-octulosonate + 2,3,23-Tetrakis(beta-hydroxymyristoyl)-D-glucosaminyl-1,6-beta-D-glucosamine 1,4-bisphosphate -> CMP + H+ + KDO-lipid IV(A) | cytosol | 2.4.99.12 | ENTCL_RS00585 | -
sedoheptulose 7-phosphate isomerase (reversible) | Sedoheptulose 7-phosphate <-> D-Glycero-D-manno-heptose 7-phosphate | cytosol | 5.3.1.- | - | -
D-glycero-D-manno-heptose 7-phosphate kinase | ATP + D-Glycero-D-manno-heptose 7-phosphate -> ADP + D-Glycero-D-manno-heptose 1,7-bisphosphate + H+ | cytosol | 2.7.1.167, 2.7.7.70 | - | -
D-glycero-D-manno-heptose 1,7-bisphosphate phosphatase | D-Glycero-D-manno-heptose 1,7-bisphosphate + H2O -> D-Glycero-D-manno-heptose 1-phosphate + phosphate | cytosol | 3.1.3.82, 3.1.3.83 | ENTCL_RS17660 | -
D-glycero-D-manno-hepose 1-phosphate adenyltransferase | ATP + D-Glycero-D-manno-heptose 1-phosphate + H+ -> ADP-D-glycero-D-manno-heptose + Diphosphate | cytosol | 2.7.1.167, 2.7.7.70 | - | -
ADP-D-glycero-D-manno-heptose epimerase | ADP-D-glycero-D-manno-heptose -> ADP-L-glycero-D-manno-heptose | cytosol | 5.1.3.20 | ENTCL_RS00620 | -
dTDP-4-dehydrorhamnose reductase, reversible | dTDP-4-dehydro-6-deoxy-L-mannose(2-) + H+ + NADPH <-> dTDP-L-rhamnose + NADP+ | cytosol | 1.1.1.133 | ENTCL_RS08225 | -
UDP-3-O-acetylglucosamine deacetylase | H2O + UDP-3-O-(3-hydroxytetradecanoyl)-N-acetylglucosamine -> Acetate + UDP-3-O-(3-hydroxytetradecanoyl)-D-glucosamine | cytosol | 3.5.1.108 | ENTCL_RS18130 | -
UDP-3-O-(3-hydroxymyristoyl)glucosamine acyltransferase | (R)-3-Hydroxytetradecanoyl-[acyl-carrier protein] + UDP-3-O-(3-hydroxytetradecanoyl)-D-glucosamine -> acyl carrier protein + H+ + UDP-2,3-bis(3-hydroxytetradecanoyl)glucosamine | cytosol | 2.3.1.191 | ENTCL_RS17770 | -
Lipid A disaccaride synthase | 2,3-Bis(3-hydroxytetradecanoyl)-beta-D-glucosaminyl 1-phosphate + UDP-2,3-bis(3-hydroxytetradecanoyl)glucosamine -> H+ + Lipid A Disaccharide + UDP | cytosol | 2.4.1.182 | ENTCL_RS17755 | -
Tetraacyldisaccharide 4kinase | ATP + Lipid A Disaccharide -> ADP + H+ + 2,3,23-Tetrakis(beta-hydroxymyristoyl)-D-glucosaminyl-1,6-beta-D-glucosamine 1,4-bisphosphate | cytosol | 2.7.1.130 | ENTCL_RS14265 | -
UDP-sugar hydrolase | H2O + UDP-2,3-bis(3-hydroxytetradecanoyl)glucosamine -> 2 H+ + 2,3-Bis(3-hydroxytetradecanoyl)-beta-D-glucosaminyl 1-phosphate + UMP | cytosol | 3.6.1.45 | ENTCL_RS16410 | -